# Chromatin organisation > post-translational histone modification > histone deacetylation > HD1 histone deacetylase family > class-I histone deacetylase activities

Organism: Phyllostachys edulis
Source: MapMan bin assignment (PLAZA 5.0)

Chromatin organisation > post-translational histone modification > histone deacetylation > HD1 histone deacetylase family > class-I histone deacetylase activities > HDA9-PWR deacetylation complex (6):
PH02Gene04370, PH02Gene22686, PH02Gene33613, PH02Gene12507, PH02Gene37361, PH02Gene06168

Chromatin organisation > post-translational histone modification > histone deacetylation > HD1 histone deacetylase family > class-I histone deacetylase activities > SNL-HDA19 histone deacetylase complex (23):
PH02Gene43067, PH02Gene35150, PH02Gene34835, PH02Gene46970, PH02Gene49671, PH02Gene37374, PH02Gene08426, PH02Gene24923, PH02Gene46167, PH02Gene32909, PH02Gene13290, PH02Gene26938, PH02Gene39485, PH02Gene19656, PH02Gene05611, PH02Gene40244, PH02Gene41858, PH02Gene38628, PH02Gene09421, PH02Gene24426, PH02Gene31254, PH02Gene32658, PH02Gene34836

Chromatin organisation > post-translational histone modification > histone deacetylation > HD1 histone deacetylase family > class-I histone deacetylase activities > histone deacetylase (HDA8) (10):
- PH02Gene06168
- PH02Gene24551
- PH02Gene24795
- PH02Gene24923
- PH02Gene30276
- PH02Gene31337
- PH02Gene32658
- PH02Gene38628
- PH02Gene41858
- PH02Gene46167

Identifier: 12.3.2.1.1
Parent bin: Chromatin organisation > post-translational histone modification > histone deacetylation > HD1 histone deacetylase family
Child terms with annotated genes: Chromatin organisation > post-translational histone modification > histone deacetylation > HD1 histone deacetylase family > class-I histone deacetylase activities > HDA9-PWR deacetylation complex (6); Chromatin organisation > post-translational histone modification > histone deacetylation > HD1 histone deacetylase family > class-I histone deacetylase activities > SNL-HDA19 histone deacetylase complex (23); Chromatin organisation > post-translational histone modification > histone deacetylation > HD1 histone deacetylase family > class-I histone deacetylase activities > histone deacetylase (HDA8) (10)
